Organism: Methylobacter tundripaludum. Proteins placed by automatic annotation (unreviewed entries).

Sub-pathway: L-histidine from 5-phospho-alpha-D-ribose 1-diphosphate
Step 1 of 9: ATP phosphoribosyltransferase (EC 2.4.2.17). Genes: hisG (B0F88_11534, A0A2S6GNY2)
  1-(5-phospho-beta-D-ribosyl)-ATP + diphosphate = 5-phospho-alpha-D-ribose 1-diphosphate + ATP [RHEA:18473]
Step 2 of 9: phosphoribosyl-ATP diphosphatase (EC 3.6.1.31). Genes: hisE (B0F88_11124, A0A2S6GTU1)
  1-(5-phospho-beta-D-ribosyl)-ATP + H2O = 1-(5-phospho-beta-D-ribosyl)-5'-AMP + diphosphate + H(+) [RHEA:22828]
Step 3 of 9: phosphoribosyl-AMP cyclohydrolase (EC 3.5.4.19); phosphoribosyl-ATP diphosphatase (EC 3.6.1.31). Genes: hisI (B0F88_11125, A0A2S6GTV5)
  1-(5-phospho-beta-D-ribosyl)-5'-AMP + H2O = 1-(5-phospho-beta-D-ribosyl)-5-[(5-phospho-beta-D-ribosylamino)methylideneamino]imidazole-4-carboxamide [RHEA:20049]
  1-(5-phospho-beta-D-ribosyl)-ATP + H2O = 1-(5-phospho-beta-D-ribosyl)-5'-AMP + diphosphate + H(+) [RHEA:22828]
Step 4 of 9: 1-(5-phosphoribosyl)-5-[(5-phosphoribosylamino)methylideneamino]imidazole-4-carboxamide isomerase (EC 5.3.1.16). Genes: hisA (B0F88_11127, A0A2S6GTU7)
  1-(5-phospho-beta-D-ribosyl)-5-[(5-phospho-beta-D-ribosylamino)methylideneamino]imidazole-4-carboxamide = 5-[(5-phospho-1-deoxy-D-ribulos-1-ylimino)methylamino]-1-(5-phospho-beta-D-ribosyl)imidazole-4-carboxamide [RHEA:15469]
Step 5 of 9: imidazole glycerol-phosphate synthase (EC 4.3.2.10). Genes: hisF (B0F88_11126, A0A2S6GTN9)
  5-[(5-phospho-1-deoxy-D-ribulos-1-ylimino)methylamino]-1-(5-phospho-beta-D-ribosyl)imidazole-4-carboxamide + L-glutamine = D-erythro-1-(imidazol-4-yl)glycerol 3-phosphate + 5-amino-1-(5-phospho-beta-D-ribosyl)imidazole-4-carboxamide + L-glutamate + H(+) [RHEA:24793]
Step 5 of 9: imidazole glycerol-phosphate synthase (EC 4.3.2.10); glutaminase (EC 3.5.1.2). Genes: hisH (B0F88_11128, A0A2S6GTT4)
  5-[(5-phospho-1-deoxy-D-ribulos-1-ylimino)methylamino]-1-(5-phospho-beta-D-ribosyl)imidazole-4-carboxamide + L-glutamine = D-erythro-1-(imidazol-4-yl)glycerol 3-phosphate + 5-amino-1-(5-phospho-beta-D-ribosyl)imidazole-4-carboxamide + L-glutamate + H(+) [RHEA:24793]
  L-glutamine + H2O = L-glutamate + NH4(+) [RHEA:15889]
Step 6 of 9: imidazoleglycerol-phosphate dehydratase (EC 4.2.1.19). Genes: hisB (B0F88_11129, A0A2S6GU23)
  D-erythro-1-(imidazol-4-yl)glycerol 3-phosphate = 3-(imidazol-4-yl)-2-oxopropyl phosphate + H2O [RHEA:11040]
Step 7 of 9: histidinol-phosphate transaminase (EC 2.6.1.9). Genes: hisC (B0F88_11532, A0A2S6GNX4), hisC (B0F88_10557, A0A2S6H381)
  L-histidinol phosphate + 2-oxoglutarate = 3-(imidazol-4-yl)-2-oxopropyl phosphate + L-glutamate [RHEA:23744]
Step 9 of 9: histidinol dehydrogenase (EC 1.1.1.23). Genes: hisD (B0F88_11533, A0A2S6GP52)
  L-histidinol + 2 NAD(+) + H2O = L-histidine + 2 NADH + 3 H(+) [RHEA:20641]

Not placed at a step:
Other members. Genes: hisZ (B0F88_102196, A0A2S6H6W4)

Pathway: L-histidine biosynthesis (amino-acid biosynthesis) in Methylobacter tundripaludum.
